Triacylglycerol biosynthesis in Acinetobacter gandensis

Class: Glycerolipid metabolism. Proteins placed by automatic annotation (unreviewed entries).

Member: diacylglycerol O-acyltransferase (EC 2.3.1.20). Genes: A9J31_13680 (A0A1A7RDD4)
  an acyl-CoA + a 1,2-diacyl-sn-glycerol = a triacyl-sn-glycerol + CoA [RHEA:10868]
